EMBL GEMs Oerskovia turbata NRRL B 8019: NAD Metabolism
Organism: Oerskovia turbata NRRL B 8019
4 reactions and 2 genes.
The model file names no subsystems; reactions are grouped by the subsystem or pathway that their identifiers have in BiGG, VMH, KEGG or MetaCyc, so a group may be only a fragment of its pathway.

1. Nicotinate-mononucleotide adenylyltransferase (NADS2), EC 6.3.5.1
   ATP + Deamino-NAD+ + L-Glutamine + H2O -> AMP + L-Glutamate + H+ + NAD+ + Diphosphate  (cytosol)
   Genes: WP_030153203.1

2. Nicotinamide ribonucleotide phosphohydrolase (NMNHYD), EC 3.1.3.5
   H2O + NMN -> Phosphate + N Ribosylnicotinamide C11H15N2O5  (cytosol)
   Genes: WP_084690268.1

3. Nucleotide phosphatase (NP1), EC 2.4.2.1
   H+ + Nicotinate + Alpha-D-Ribose 1-phosphate -> Phosphate + Nicotinate D-ribonucleoside  (cytosol)

4. Nicotinate D-ribonucleotide synthase (ATP) (NICRNS), EC 2.7.1.173
   ATP + Nicotinate D-ribonucleoside -> ADP + H+ + Nicotinate D-ribonucleotide  (cytosol)
   Genes: WP_084690268.1